Myo-inositol biosynthesis

Organism: Lathyrus sativus
Source: Plant Reactome R-LST-1119378; GO: inositol biosynthetic process (GO:0006021)

Inferred computationally, by protein orthology, from the curated rice pathway; names of forms and residue numbers follow that pathway's proteins.

Part of: Secondary metabolism

Steps:

(1) Conversion of Glu-6P into Inositol-3P
Glc6P => I3P
Takes place in: cytosol
Catalysed by: Homologues of MIPS1, inositol-3-phosphate synthase activity (EC 5.5.1.4)
Where:
  Glc6P = D-glucopyranose 6-phosphate
  I3P = 1D-myo-inositol 3-phosphate
  Homologues of MIPS1 = any of gene-LATHSAT_LOCUS30809, gene-LATHSAT_LOCUS20388

Participating genes (2): gene-LATHSAT_LOCUS20388, gene-LATHSAT_LOCUS30809